Transport, extracellular in Listeria seeligeri serovar 1/2b str. SLCC3954
Subsystem of KBase model GCF_000027145.1, a genome-scale metabolic model of Listeria seeligeri serovar 1/2b str. SLCC3954. It holds 5 reactions and 3 genes.
The model file names no subsystems; reactions are grouped by the subsystem or pathway that their identifiers have in BiGG, VMH, KEGG or MetaCyc, so a group may be only a fragment of its pathway.

reaction | equation | compartment | EC | gene rule | PMID
L-lysine reversible transport via proton symport | L-Lysine [extracellular space] + H+ [extracellular space] <=> L-Lysine [cytosol] + H+ [cytosol] | several | - | LSE_RS03490 | -
phosphate transport in/out via three Na+ symporter | Phosphate [extracellular space] + 3 Na+ [extracellular space] <=> Phosphate [cytosol] + 3 Na+ [cytosol] | several | 2.A.58.-.- | LSE_RS03655 | -
Fucose 1-phosphate transport via phosphate antiport | 2 Phosphate [cytosol] + L-Fucose 1-phosphate [extracellular space] <=> 2 Phosphate [extracellular space] + L-Fucose 1-phosphate [cytosol] | several | - | hpt [LSE_RS03695] | -
Mannose-6-phosphate transport via phosphate antiport | 2 Phosphate [cytosol] + D-mannose-6-phosphate [extracellular space] <=> 2 Phosphate [extracellular space] + D-mannose-6-phosphate [cytosol] | several | - | hpt [LSE_RS03695] | -
calcium transport in/out via proton antiporter | Ca2+ [extracellular space] + H+ [cytosol] => Ca2+ [cytosol] + H+ [extracellular space] | several | 2.A.19.-.- | - | -

Genes: LSE_RS03490, LSE_RS03655, hpt